A KEGG organism pathway
Organism: Crocuta crocuta (spotted hyena) (Eukaryotes > Animals > Mammals > Carnivora)
Projected from a reference pathway through KEGG orthologs, so not all of it need apply to this organism.
Only part of this genome's gene assignments is listed here.

Interactions and regulation (reference wiring, genes placed by orthology)
  Key: -> activation, -| inhibition, => induced expression, =| repressed expression, --- binding, -+- dissociation, ..> indirect effect, -/- lost interaction, ... state change.
  FAT4 -> NF2 (indirect effect)
  AJUBA/LIMD1 -| SAV1; LATS2/LATS1
  LATS2/LATS1 -| WWTR1 (phosphorylation)
  WWTR1 --- TEAD2 group (TEAD2, TEAD3, TEAD4, TEAD1)
  FAT4 -> NF2 (indirect effect)

Genes
  LATS2 (144216160): serine/threonine-protein kinase LATS1/2 [K08791; EC 2.7.11.1]
  LATS1 (144241416): serine/threonine-protein kinase LATS1/2 [K08791; EC 2.7.11.1]
  TEAD2 (144217545): transcriptional enhancer factor [K09448]
  TEAD3 (144224082): transcriptional enhancer factor [K09448]
  TEAD4 (144227525): transcriptional enhancer factor [K09448]
  TEAD1 (144229170): transcriptional enhancer factor [K09448]
  RASSF1 (144242246): Ras association domain-containing protein 1 [K09850]
  RASSF2 (144233880): Ras association domain-containing protein 2/4 [K09851]
  RASSF4 (144244900): Ras association domain-containing protein 2/4 [K09851]
  RASSF6 (144220133): Ras association domain-containing protein 6 [K09854]
  FAT4 (144237229): protocadherin Fat 4 [K16669]
  AJUBA (144236719): LIM domain-containing protein [K16682]
  LIMD1 (144242304): LIM domain-containing protein [K16682]
  NF2 (144229543): merlin [K16684]
  SAV1 (144229263): scaffold protein salvador [K16686]
  WWTR1 (144233090): WW domain-containing transcription regulator protein 1 [K16820]

This pathway is Hippo signaling pathway - multiple species - Crocuta crocuta (spotted hyena).
KEGG pathway ccru04392
Class: Environmental Information Processing > Signal transduction
